Path2Models BMID000000140504: Thiamine metabolism
Organism: Theileria parva strain Muguga
2 reactions and 2 genes.
The model assigns no subsystems; reactions are grouped by the KEGG pathway of their KEGG reaction, so a group may be only a fragment of its pathway. Arrows are two-way because the pipeline did not curate directions.

- L-cysteine zwitterion + [Enzyme]-cysteine <=> L-alanine zwitterion + [Enzyme]-S-sulfanylcysteine in the intracellular. L-cysteine:[ThiI] sulfurtransferase (EC 2.8.1.7), encoded by iscS [TP01_0024]. KEGG R07460.
- H(+) + pyruvate + D-glyceraldehyde 3-phosphate <=> CO(2) + 1-deoxy-D-xylulose 5-phosphate(2-) in the intracellular. 1-Deoxy-D-xylulose-5-phosphate pyruvate-lyase (carboxylating) (EC 2.2.1.7), encoded by dxs [TP01_0516]. KEGG R05636.